Ces2h
Organism: Rattus norvegicus (translated from human by orthology)
Identifier: Q32Q55

Regulation collected from pathway and interaction resources:
Signalling regulators without a cited paper, each inhibits Ces2h: A0A8I6GFV1, Cop1 [KEGG]
Signalling regulators without a cited paper, each activates Ces2h: A6KQJ8, Casp8, Pycard [KEGG]; Tfdp1, Tfdp2 [Wang]
A0A0G2JSI8 regulates transcription of Ces2h [HTRIdb; PMID 20610535]